phaeogem Chordaria linearis: ubiquinol-10 biosynthesis (eukaryotic)
Organism: Chordaria linearis
5 reactions and 24 genes.

1. decaprenyl synthase (RXN-9106)
   (2E,6E)-farnesyl diphosphate + 7 3-methylbut-3-en-1-yl diphosphate → all-trans-decaprenyl diphosphate + 7 diphosphate  (cytosol)
   Genes: (C_linearis_contig34_8880_1) or (C_linearis_contig30_8105_1)

2. 4-hydroxybenzoate decaprenyltransferase (RXN-9230)
   all-trans-decaprenyl diphosphate + 4-Hydroxybenzoate → 4-hydroxy-3-decaprenylbenzoate + diphosphate  (cytosol)
   Genes: (C_linearis_contig63_13609_1) or (C_linearis_contig8_15497_1) or (C_linearis_contig8_15498_1)

3. RXN-9235
   S-adenosyl-L-methionine + all trans-decaprenyl-2-methoxy-6-1,4-benzoquinol → H+ + 6-methoxy-3-methyl-2-all-trans-decaprenyl-1,4-benzoquinol + S-adenosyl-L-homocysteine  (cytosol)
   Genes: (C_linearis_contig12_1875_1) or (C_linearis_contig18_4366_1) or (C_linearis_contig21_5382_1) or (C_linearis_contig4_9729_1 and C_linearis_contig6_13208_1 and C_linearis_contig21_5382_1) or (C_linearis_contig1_126_1) or (C_linearis_contig14_2854_1) or (C_linearis_contig76_15167_1) or (C_linearis_contig74_15038_1 and C_linearis_contig74_15037_1) or (C_linearis_contig15_3223_1) or (C_linearis_contig42_10542_1) or (C_linearis_contig74_15038_1) or (C_linearis_contig74_15037_1) or (C_linearis_contig16_3604_1) or (C_linearis_contig6_13170_1)

4. 3-demethylubiquinone-10 3-O-methyltransferase (RXN-9237)
   S-adenosyl-L-methionine + 3-demethylubiquinol-10 → H+ + ubiquinol-10 + S-adenosyl-L-homocysteine  (cytosol)
   Genes: (C_linearis_contig28_7219_1) or (C_linearis_contig84_16115_1) or (C_linearis_contig29_7314_1 and C_linearis_contig29_7312_1)

5. hexaprenyldihydroxybenzoate methyltransferase (RXN-9282)
   S-adenosyl-L-methionine + 3,4-dihydroxy-5-all-trans-decaprenylbenzoate → 3-methoxy-4-hydroxy-5-all-trans-decaprenylbenzoate + S-adenosyl-L-homocysteine + H+  (cytosol)
   Genes: (C_linearis_contig25_6284_1) or (C_linearis_contig84_16115_1)

Genes: C_linearis_contig34_8880_1, C_linearis_contig30_8105_1, C_linearis_contig63_13609_1, C_linearis_contig8_15497_1, C_linearis_contig8_15498_1, C_linearis_contig12_1875_1, C_linearis_contig18_4366_1, C_linearis_contig21_5382_1, C_linearis_contig4_9729_1, C_linearis_contig6_13208_1, C_linearis_contig1_126_1, C_linearis_contig14_2854_1, C_linearis_contig76_15167_1, C_linearis_contig74_15038_1, C_linearis_contig74_15037_1, C_linearis_contig15_3223_1, C_linearis_contig42_10542_1, C_linearis_contig16_3604_1, C_linearis_contig6_13170_1, C_linearis_contig28_7219_1, C_linearis_contig84_16115_1, C_linearis_contig29_7314_1, C_linearis_contig29_7312_1, C_linearis_contig25_6284_1